# RNA homeostasis > mRNA surveillance pathways > Nonsense-Mediated Decay (NMD) pathway > co-effector protein *(UPF2)

Organism: Solanum tuberosum
Source: MapMan bin assignment (Mercator4 v7, UniTato)

Genes assigned to this bin (3):
- Soltu.DM.04G019100
- Soltu.DM.04G019070
- Sotub04g013850

Identifier: 16.2.1.3
Parent bin: RNA homeostasis > mRNA surveillance pathways > Nonsense-Mediated Decay (NMD) pathway
